Organism: Coemansia reversa NRRL 1564. Proteins placed by automatic annotation (unreviewed entries).

Sub-pathway: acetoacetate and fumarate from L-phenylalanine
Step 2 of 6: tyrosine transaminase (EC 2.6.1.5); aromatic-amino-acid transaminase (EC 2.6.1.57). Genes: COEREDRAFT_90347 (A0A2G5BKW1)
  L-tyrosine + 2-oxoglutarate = 3-(4-hydroxyphenyl)pyruvate + L-glutamate [RHEA:15093]
Step 6 of 6: fumarylacetoacetase (EC 3.7.1.2). Genes: COEREDRAFT_39316 (A0A2G5BH74)
  4-fumarylacetoacetate + H2O = acetoacetate + fumarate + H(+) [RHEA:10244]

Not placed at a step:
Other members. Genes: COEREDRAFT_80176 (A0A2G5BFN7), COEREDRAFT_78985 (A0A2G5BKY8)

Pathway: L-phenylalanine degradation (amino-acid degradation) in Coemansia reversa NRRL 1564.
